TCA cycle in Lentzea albidocapillata NRRL B 24057
Subsystem of EMBL GEMs Lentzea albidocapillata NRRL B 24057, a genome-scale metabolic model of Lentzea albidocapillata NRRL B 24057. It holds 4 reactions and 7 genes.
The model file names no subsystems; reactions are grouped by the subsystem or pathway that their identifiers have in BiGG, VMH, KEGG or MetaCyc, so a group may be only a fragment of its pathway.

1. 2-oxoglutarate synthase (rev) (OOR3r), EC 1.2.7.3
   2-Oxoglutarate + CoA + H+ + Oxidized ferredoxin → CO2 + Succinyl-CoA + Reduced ferredoxin  (cytosol)

2. Pyruvate carboxylase (PC), EC 6.4.1.1
   ATP + Bicarbonate + Pyruvate → ADP + H+ + Oxaloacetate + Phosphate  (cytosol)
   Genes: WP_030474777.1 or WP_030479720.1 or WP_051770921.1

3. Pyruvate dehydrogenase (dihydrolipoamide dehydrogenase) reversible (PDHcr), EC 1.8.1.4
   NAD+ + Dihydrolipoamide → H+ + NADH + Lipoamide  (cytosol)
   Genes: WP_030480433.1 or WP_084401899.1 or (WP_030474497.1 and WP_030478529.1)

4. Oxoglutarate dehydrogenase (lipoamide) (AKGDa), EC 1.2.4.2
   2-Oxoglutarate + H+ + Lipoamide ⇌ CO2 + S Succinyldihydrolipoamide  (cytosol)

Genes: WP_030474777.1, WP_030479720.1, WP_051770921.1, WP_030480433.1, WP_084401899.1, WP_030474497.1, WP_030478529.1